Tryptophan metabolism - Rhizobium jaguaris
KEGG pathway rjg00380
Organism: Rhizobium jaguaris (Prokaryotes > Bacteria > Alphaproteobacteria > Rhizobium)
The steps and any description are KEGG's general ones. This genome's genes are matched to them by orthology.
Class: Metabolism > Amino acid metabolism

## Reactions
- L-Tryptophan => L-Formylkynurenine. L-Tryptophan + Oxygen <=> L-Formylkynurenine (R00678, EC 1.13.11.11). Catalysed by tryptophan 2,3-dioxygenase: CCGE525_20845.
- 3-Hydroxy-L-kynurenine => 3-Hydroxyanthranilate. 3-Hydroxy-L-kynurenine + H2O <=> 3-Hydroxyanthranilate + L-Alanine (R02668, EC 3.7.1.3). Catalysed by kynureninase: kynU (CCGE525_30705).
- 5-Hydroxy-L-tryptophan => Serotonin. 5-Hydroxy-L-tryptophan <=> Serotonin + CO2 (R02701, EC 4.1.1.28). Catalysed by aromatic-L-amino-acid/L-tryptophan decarboxylase: CCGE525_00085, CCGE525_04205.
- L-Tryptophan => Tryptamine. L-Tryptophan <=> Tryptamine + CO2 (R00685, EC 4.1.1.105, 4.1.1.28). Catalysed by aromatic-L-amino-acid/L-tryptophan decarboxylase: CCGE525_00085, CCGE525_04205.
- 3-Hydroxyanthranilate => Cinnavalininate. 2 3-Hydroxyanthranilate + 4 Oxygen <=> Cinnavalininate + 2 Superoxide + 2 Hydrogen peroxide + 2 H+ (R02670, EC 1.11.1.21). Catalysed by catalase-peroxidase: katG (CCGE525_25135).
- Indole-3-acetaldehyde => Indole-3-acetate. Indole-3-acetaldehyde + NAD+ + H2O <=> Indole-3-acetate + NADH + H+ (R02678, EC 1.2.1.3). Catalysed by aldehyde dehydrogenase (NAD+): CCGE525_28095, CCGE525_30340.
- (Indol-3-yl)acetamide => Indole-3-acetate. (Indol-3-yl)acetamide + H2O <=> Indole-3-acetate + Ammonia (R03096, EC 3.5.1.4). Catalysed by amidase: CCGE525_20695, CCGE525_23035.
- 3-Indoleacetonitrile => (Indol-3-yl)acetamide. (Indol-3-yl)acetamide <=> 3-Indoleacetonitrile + H2O (R04020, EC 4.2.1.84). Catalysed by nitrile hydratase subunit alpha: nthA (CCGE525_12480), CCGE525_24980; nitrile hydratase subunit beta: nthB (CCGE525_12475).
- L-Formylkynurenine => Formylanthranilate. L-Formylkynurenine + H2O <=> Formylanthranilate + L-Alanine (R03936, EC 3.7.1.3). Catalysed by kynureninase: kynU.
- L-Kynurenine => Anthranilate. L-Kynurenine + H2O <=> Anthranilate + L-Alanine (R00987, EC 3.7.1.3). Catalysed by kynureninase: kynU.
- 3-Hydroxykynurenamine => 4,8-Dihydroxyquinoline. 3-Hydroxykynurenamine + Oxygen <=> 4,8-Dihydroxyquinoline + Ammonia + Hydrogen peroxide (R04907, EC 1.4.3.4). Catalysed by monoamine oxidase: CCGE525_24555.
- 2-Oxoadipate => Glutaryl-CoA. 2-Oxoadipate + CoA + NAD+ <=> Glutaryl-CoA + CO2 + NADH + H+ (R01933, EC 1.2.1.-). Catalysed by dihydrolipoyl dehydrogenase: lpdA (CCGE525_09895), CCGE525_19785; 2-oxoglutarate dehydrogenase E2 component (dihydrolipoamide succinyltransferase): odhB (CCGE525_19810).
- Glutaryl-CoA => Crotonoyl-CoA. Glutaryl-CoA + Electron-transferring flavoprotein <=> Crotonoyl-CoA + Reduced electron-transferring flavoprotein + CO2 (R02488, EC 1.3.8.6). Catalysed by glutaryl-CoA dehydrogenase: CCGE525_16500.
- Crotonoyl-CoA => (S)-3-Hydroxybutanoyl-CoA. (S)-3-Hydroxybutanoyl-CoA <=> Crotonoyl-CoA + H2O (R03026, EC 4.2.1.17). Catalysed by enoyl-CoA hydratase: CCGE525_02835; 3-hydroxyacyl-CoA dehydrogenase / enoyl-CoA hydratase / 3-hydroxybutyryl-CoA epimerase: CCGE525_03900.
- (S)-3-Hydroxybutanoyl-CoA => Acetoacetyl-CoA. (S)-3-Hydroxybutanoyl-CoA + NAD+ <=> Acetoacetyl-CoA + NADH + H+ (R01975, EC 1.1.1.35). Catalysed by 3-hydroxyacyl-CoA dehydrogenase / enoyl-CoA hydratase / 3-hydroxybutyryl-CoA epimerase: CCGE525_03900.
- Acetoacetyl-CoA => Acetyl-CoA. 2 Acetyl-CoA <=> CoA + Acetoacetyl-CoA (R00238, EC 2.3.1.9). Catalysed by acetyl-CoA C-acetyltransferase: CCGE525_03895, CCGE525_20715, CCGE525_21410.
- 5-Hydroxykynurenine => 5-Hydroxykynurenamine. 5-Hydroxykynurenamine + CO2 <=> 5-Hydroxykynurenine (R04909, EC 4.1.1.28). Catalysed by aromatic-L-amino-acid/L-tryptophan decarboxylase: CCGE525_00085, CCGE525_04205.
- 5-Hydroxykynurenamine => 4,6-Dihydroxyquinoline. 5-Hydroxykynurenamine + H2O + Oxygen <=> 4,6-Dihydroxyquinoline + Ammonia + Hydrogen peroxide + H2O (R04908, EC 1.4.3.4). Catalysed by monoamine oxidase: CCGE525_24555.
- Serotonin => 5-Hydroxyindoleacetaldehyde. Serotonin + H2O + Oxygen <=> 5-Hydroxyindoleacetaldehyde + Ammonia + Hydrogen peroxide (R02908, EC 1.4.3.4). Catalysed by monoamine oxidase: CCGE525_24555.
- 5-Hydroxyindoleacetaldehyde => 5-Hydroxyindoleacetate. 5-Hydroxyindoleacetaldehyde + NAD+ + H2O <=> 5-Hydroxyindoleacetate + H+ + NADH (R04903, EC 1.2.1.3). Catalysed by aldehyde dehydrogenase (NAD+): CCGE525_28095, CCGE525_30340.
- Tryptamine => Indole-3-acetaldehyde. Tryptamine + H2O + Oxygen <=> Indole-3-acetaldehyde + Ammonia + Hydrogen peroxide (R02173, EC 1.4.3.4). Catalysed by monoamine oxidase: CCGE525_24555.
